Amino acids and related molecules in Bacillus bogoriensis ATCC BAA 922
Subsystem of EMBL GEMs Bacillus bogoriensis ATCC BAA 922, a genome-scale metabolic model of Bacillus bogoriensis ATCC BAA 922. It holds 24 reactions and 23 genes.
The model file names no subsystems; reactions are grouped by the subsystem or pathway that their identifiers have in BiGG, VMH, KEGG or MetaCyc, so a group may be only a fragment of its pathway.

1. Acetylornithine deacetylase (ACODA_1), EC 3.5.1.14, 3.5.1.16
   N2-Acetyl-L-ornithine + H2O → Acetate + L Ornithine  (cytosol)
   Genes: WP_026674471.1

2. N6 acetyl LL 2 6 diaminoheptanedioate amidohydrolase (ADPDA)
   H2O + N6 Acetyl LL 2 6 diaminopimelate ⇌ LL-2,6-Diaminoheptanedioate + Acetate  (cytosol)
   Genes: WP_026674465.1

3. Ornithine carbamoyltransferase (OCBT_1), EC 2.1.3.3
   Carbamoyl phosphate + L Ornithine ⇌ L-Citrulline + H+ + Phosphate  (cytosol)
   Genes: WP_026675427.1

4. Ornithine transaminase (ORNTA_1), EC 2.6.1.13
   2-Oxoglutarate + L Ornithine → L-Glutamate + L-Glutamate 5-semialdehyde  (cytosol)
   Genes: WP_026671735.1

5. Acetyl L L diaminopimelate aminotransferase (APTA1i)
   L-Glutamate + N Acetyl L 2 amino 6 oxopimelate → 2-Oxoglutarate + N6 Acetyl LL 2 6 diaminopimelate  (cytosol)
   Genes: WP_026675121.1

6. Histidinol phosphate transaminase (HSTPTr), EC 2.6.1.9
   L-Glutamate + 3-(Imidazol-4-yl)-2-oxopropyl phosphate → 2-Oxoglutarate + H+ + L-Histidinol phosphate  (cytosol)
   Genes: WP_026673052.1 or WP_051556383.1

7. Ornithine transacetylase (ORNTAC_1), EC 2.3.1.35
   N2-Acetyl-L-ornithine + L-Glutamate ⇌ N-Acetyl-L-glutamate + L Ornithine  (cytosol)
   Genes: WP_026675432.1

8. Tetrahydrodipicolinate acetyltransferase (APATi), EC 2.3.1.-, 2.3.1.89
   Acetyl-CoA + H2O + 2,3,4,5-Tetrahydrodipicolinate → CoA + N Acetyl L 2 amino 6 oxopimelate  (cytosol)
   Genes: WP_026674467.1

9. Arginase (ARGN_1), EC 3.5.3.1
   L-Arginine + H2O → Urea + L Ornithine  (cytosol)
   Genes: WP_026671738.1

10. Dihydroxy acid dehydratase  2 3 dihydroxy 3 methylpentanoate (DHAD3)
   (R)-2,3-Dihydroxy-3-methylpentanoate → H2O + R 2 Oxo 3 methylpentanoate  (cytosol)
   Genes: WP_026671530.1

11. Isoleucine dehydrogenase (ILEDHr), EC 1.4.1.20, 1.4.1.9
   H2O + L-Isoleucine + NAD+ ⇌ H+ + NADH + Ammonium + R 2 Oxo 3 methylpentanoate  (cytosol)
   Genes: WP_026674939.1

12. 2 3 diketo 5 methylthiopentyl 1 phosphate enolase (DM1PE), EC 3.1.3.77, 5.3.2.5
   2,3-diketo-5-methylthio-1-phosphopentane ⇌ H+ + 2 hydroxy 3 keto 5 methylthiopentenyl 1 phosphate  (cytosol)
   Genes: WP_026675742.1

13. 2 hydroxy 3 keto 5 methylthiopentenyl 1 phosphate phophatase (HKM1PP)
   H2O + 2 hydroxy 3 keto 5 methylthiopentenyl 1 phosphate → H+ + Phosphate + 1 2 dihydroxy 3 keto 5 methylthiopentene  (cytosol)
   Genes: WP_035179990.1

14. Imidazole glycerol 3 phosphate synthase (IG3PS_1), EC 2.4.2.-, 4.1.3.-, 4.3.2.
   L-Glutamine + 5-[(5-phospho-1-deoxyribulos-1-ylamino)methylideneamino]-1-(5-phosphoribosyl)imidazole-4-carboxamide → 5-Amino-1-(5-Phospho-D-ribosyl)imidazole-4-carboxamide + D-erythro-1-(Imidazol-4-yl)glycerol 3-phosphate + L-Glutamate + 2 H+  (cytosol)
   Genes: WP_026672309.1

15. Imidazoleglycerol phosphate dehydratase (IGPDH_1), EC 4.2.1.19
   D-erythro-1-(Imidazol-4-yl)glycerol 3-phosphate + H+ → H2O + 3-(Imidazol-4-yl)-2-oxopropyl phosphate  (cytosol)
   Genes: WP_026672311.1

16. Imidazolonepropionase (IZPN_1), EC 3.5.2, 3.5.2.7
   H2O + 4-Imidazolone-5-propanoate → N-Formimidoyl-L-glutamate  (cytosol)
   Genes: WP_026672783.1

17. Formimidoylglutamase (FGLU_1), EC 3.5.3.8
   H2O + N-Formimidoyl-L-glutamate → L-Glutamate + Formamide  (cytosol)
   Genes: WP_026672784.1

18. Methylmalonate semialdehyde dehydrogenase  acylating (MMSDHir)
   CoA + NAD+ + S Methylmalonate semialdehyde → CO2 + NADH + Propanoyl-CoA  (cytosol)

19. Phosphoribosyl AMP cyclohydrolase (PRAMPC_1), EC 3.5.4.19
   H+ + H2O + 1-(5-Phosphoribosyl)-AMP → 1-(5-Phosphoribosyl)-5-[(5-phosphoribosylamino)methylideneamino]imidazole-4-carboxamide  (cytosol)
   Genes: WP_026672308.1

20. O succinylhomoserine lyase  methanethiol (SHSL3), EC 4.2.99.9
   O-Succinyl-L-homoserine + Methanethiol → H+ + L-Methionine + Succinate  (cytosol)
   Genes: WP_026673014.1

21. L methionine S oxide reductase  H2O2 (METSR_S2)
   Hydrogen peroxide + L-Methionine → H2O + L Methionine S oxide  (cytosol)
   Genes: WP_026674576.1

22. L methionine S oxide reductase  trdrd (METSR_S1), EC 1.8.4.13, 1.8.4.14
   Reduced thioredoxin + L Methionine S oxide → H2O + L-Methionine + Oxidized thioredoxin  (cytosol)
   Genes: WP_026674576.1

23. Tryptophanase  L cysteine (TRPAS1), EC 4.4.1.1, 4.4.1.28, 4.4.1.8
   L-Cysteine + H2O → H+ + Hydrogen sulfide + Ammonium + Pyruvate  (cytosol)
   Genes: WP_026673320.1

24. 2 keto 4 methylthiobutyrate transamination (UNK5)
   L-Aspartate + 2-keto-4-methylthiobutyrate → L-Methionine + Oxaloacetate  (cytosol)
   Genes: WP_026675738.1

Genes: WP_026674471.1, WP_026674465.1, WP_026674467.1, WP_026675121.1, WP_026671738.1, WP_026671530.1, WP_026675742.1, WP_026672784.1, WP_035179990.1, WP_026673052.1, WP_051556383.1, WP_026672309.1, WP_026672311.1, WP_026674939.1, WP_026672783.1, WP_026674576.1, WP_026675427.1, WP_026671735.1, WP_026675432.1, WP_026672308.1, WP_026673014.1, WP_026673320.1, WP_026675738.1